Organism: Solemya pervernicosa gill symbiont. Proteins placed by automatic annotation (unreviewed entries).

Member: glycerol-3-phosphate dehydrogenase [NAD(P)(+)] (EC 1.1.1.94); glycerol-3-phosphate dehydrogenase (NAD(+)) (EC 1.1.1.8). Genes: gpsA (BOW53_10765, A0A1T2L3C2)
  sn-glycerol 3-phosphate + NAD(+) = dihydroxyacetone phosphate + NADH + H(+) [RHEA:11092]
  sn-glycerol 3-phosphate + NADP(+) = dihydroxyacetone phosphate + NADPH + H(+) [RHEA:11096]

Pathway: glycerophospholipid metabolism (membrane lipid metabolism) in Solemya pervernicosa gill symbiont.
